Siroheme biosynthesis in Alkalicoccus urumqiensis

Class: Porphyrin-containing compound metabolism. Proteins placed by automatic annotation (unreviewed entries).

Sub-pathway: sirohydrochlorin from precorrin-2
Step 1 of 1: precorrin-2 dehydrogenase (EC 1.3.1.76). Genes: C6I21_06885 (A0A2P6MIC5)
  precorrin-2 + NAD(+) = sirohydrochlorin + NADH + 2 H(+) [RHEA:15613]
